AMP biosynthesis via de novo pathway in Snodgrassella communis

Class: Purine metabolism. Proteins placed by automatic annotation (unreviewed entries).

Sub-pathway: AMP from IMP
Step 1 of 2: adenylosuccinate synthase (EC 6.3.4.4). Genes: purA (SALWKB29_1289, A0A066TA38)
  IMP + L-aspartate + GTP = N(6)-(1,2-dicarboxyethyl)-AMP + GDP + phosphate + 2 H(+) [RHEA:15753]
Step 2 of 2: adenylosuccinate lyase (EC 4.3.2.2). Genes: SALWKB29_1649 (A0A836Z2U7)
  (2S)-2-[5-amino-1-(5-phospho-beta-D-ribosyl)imidazole-4-carboxamido]succinate = 5-amino-1-(5-phospho-beta-D-ribosyl)imidazole-4-carboxamide + fumarate [RHEA:23920]
  N(6)-(1,2-dicarboxyethyl)-AMP = fumarate + AMP [RHEA:16853]
